Peptidyl-diphthamide biosynthesis in Loxia leucoptera

Class: Protein modification. Proteins placed by automatic annotation (unreviewed entries).

Member: diphthine--ammonia ligase (EC 6.3.1.14). Genes: Dph6 (LOXLEU_R02947, A0A7K9GTJ6)
  diphthine-[translation elongation factor 2] + NH4(+) + ATP = diphthamide-[translation elongation factor 2] + AMP + diphosphate + H(+) [RHEA:19753]
Member: 2-(3-amino-3-carboxypropyl)histidine synthase (EC 2.5.1.108). Genes: Dph1 (LOXLEU_R04740, A0A7K9GHR1)
  L-histidyl-[translation elongation factor 2] + S-adenosyl-L-methionine = 2-[(3S)-amino-3-carboxypropyl]-L-histidyl-[translation elongation factor 2] + S-methyl-5'-thioadenosine + H(+) [RHEA:36783]
Member: diphthine methyl ester synthase (EC 2.1.1.314). Genes: Dph5 (LOXLEU_R08022, A0A7K9H1A3)
  2-[(3S)-amino-3-carboxypropyl]-L-histidyl-[translation elongation factor 2] + 4 S-adenosyl-L-methionine = diphthine methyl ester-[translation elongation factor 2] + 4 S-adenosyl-L-homocysteine + 3 H(+) [RHEA:42652]
Other members. Genes: Dph2 (LOXLEU_R07724, A0A7K9GQM9)
